MapMan bin: Coenzyme metabolism > tetrapyrrol biosynthesis > 5-aminolevulinic acid formation > glutamyl-tRNA synthetase (GluRS)
Species: Physcomitrium patens
Database: MapMan bin assignment (PLAZA 5.0)
Identifier: 7.12.1.1
Parent bin: Coenzyme metabolism > tetrapyrrol biosynthesis > 5-aminolevulinic acid formation

Genes assigned to this bin (1):
- LOC112278405 (glutamate--tRNA ligase, chloroplastic/mitochondrial)
